# Arginine biosynthesis - Xanthomonas vesicatoria
KEGG pathway xve00220
Organism: Xanthomonas vesicatoria (Prokaryotes > Bacteria > other Gammaproteobacteria > Xanthomonas)
The steps and any description are KEGG's general ones. This genome's genes are matched to them by orthology.
Class: Metabolism > Amino acid metabolism

## Arginine biosynthesis, glutamate => acetylcitrulline => arginine (module M00845, complete in this genome)
Step 1: L-Glutamate => N-Acetyl-L-glutamate. Acetyl-CoA + L-Glutamate <=> CoA + N-Acetyl-L-glutamate (R00259, EC 2.3.1.1). Catalysed by bifunctional N-acetylglutamate synthase/kinase: BJD12_02800.
Step 2: N-Acetyl-L-glutamate => N-Acetyl-L-glutamate 5-phosphate. ATP + N-Acetyl-L-glutamate <=> ADP + N-Acetyl-L-glutamate 5-phosphate (R02649, EC 2.7.2.8). Catalysed by bifunctional N-acetylglutamate synthase/kinase: BJD12_02800.
Step 3: N-Acetyl-L-glutamate 5-phosphate => N-Acetyl-L-glutamate 5-semialdehyde. N-Acetyl-L-glutamate 5-semialdehyde + Orthophosphate + NADP+ <=> N-Acetyl-L-glutamate 5-phosphate + NADPH + H+ (R03443, EC 1.2.1.38). Catalysed by N-acetyl-gamma-glutamyl-phosphate reductase: BJD12_02790.
Step 4: N-Acetyl-L-glutamate 5-semialdehyde => N-Acetylornithine. N-Acetylornithine + 2-Oxoglutarate <=> N-Acetyl-L-glutamate 5-semialdehyde + L-Glutamate (R02283, EC 2.6.1.11). Catalysed by acetylornithine/N-succinyldiaminopimelate aminotransferase: BJD12_08120.
Step 5: N-Acetylornithine + Carbamoyl phosphate => N-Acetyl-L-citrulline. Carbamoyl phosphate + N-Acetylornithine <=> Orthophosphate + N-Acetyl-L-citrulline (R07245, EC 2.1.3.9). Catalysed by N-acetylornithine carbamoyltransferase: BJD12_02825.
Step 6: N-Acetyl-L-citrulline => L-Citrulline. N-Acetyl-L-citrulline + H2O <=> Acetate + L-Citrulline (R09107, EC 3.5.1.16). Catalysed by acetylornithine deacetylase: BJD12_02805.
Step 7: L-Citrulline + L-Aspartate => N-(L-Arginino)succinate. ATP + L-Citrulline + L-Aspartate <=> AMP + Diphosphate + N-(L-Arginino)succinate (R01954, EC 6.3.4.5). Catalysed by argininosuccinate synthase: BJD12_02815.
Step 8: N-(L-Arginino)succinate => L-Arginine + Fumarate. N-(L-Arginino)succinate <=> Fumarate + L-Arginine (R01086, EC 4.3.2.1). Catalysed by argininosuccinate lyase: BJD12_02785.

## Ornithine-ammonia cycle (module M00978, partly present)
Step 1: Ammonia => L-Glutamine. ATP + L-Glutamate + Ammonia <=> ADP + Orthophosphate + L-Glutamine (R00253, EC 6.3.1.2). Catalysed by glutamine synthetase: BJD12_03345, BJD12_03355, BJD12_13590.
Step 2: L-Glutamine => Carbamoyl phosphate. 2 ATP + L-Glutamine + HCO3- + H2O <=> 2 ADP + Orthophosphate + L-Glutamate + Carbamoyl phosphate (R00575, EC 6.3.5.5). Catalysed by carbamoyl-phosphate synthase large subunit: BJD12_00750; carbamoyl-phosphate synthase small subunit: BJD12_00740.
Step 3: Carbamoyl phosphate => L-Citrulline. Reaction R01398. No gene is listed for this step.
Step 4: L-Citrulline => N-(L-Arginino)succinate. Reaction R01954 (BJD12_02815), as in step 7 of module M00845.
Step 5: N-(L-Arginino)succinate => L-Arginine. Reaction R01086 (BJD12_02785), as in step 8 of module M00845.
Step 6: L-Arginine => CO2 + Ammonia. Reaction R13308. No gene is listed for this step.

## Further reactions
  N-Acetylornithine => L-Ornithine. N-Acetylornithine + H2O <=> Acetate + L-Ornithine (R00669, EC 3.5.1.16). Catalysed by acetylornithine deacetylase: BJD12_02805.
  L-Arginine => L-Ornithine + Urea. L-Arginine + H2O <=> L-Ornithine + Urea (R00551, EC 3.5.3.1). Catalysed by arginase: BJD12_10765.
  L-Glutamate <=> Ammonia. L-Glutamate + NAD+ + H2O <=> 2-Oxoglutarate + Ammonia + NADH + H+ (R00243, EC 1.4.1.2). Catalysed by glutamate dehydrogenase: BJD12_03450.
  L-Glutamine => Ammonia. L-Glutamine + H2O <=> L-Glutamate + Ammonia (R00256, EC 6.3.5.5). Catalysed by carbamoyl-phosphate synthase large subunit: BJD12_00750; carbamoyl-phosphate synthase small subunit: BJD12_00740.
  2-Oxoglutarate => L-Glutamate. L-Alanine + 2-Oxoglutarate <=> Pyruvate + L-Glutamate (R00258, EC 2.6.1.2). Catalysed by alanine-synthesizing transaminase: BJD12_08470.

## Modules complete in this genome
  Ornithine biosynthesis, glutamate => ornithine (M00028)
  Arginine biosynthesis, glutamate => acetylcitrulline => arginine (M00845)
